UMP biosynthesis via salvage pathway in Mycolicibacterium rhodesiae NBB3

Class: Pyrimidine metabolism. Proteins placed by automatic annotation (unreviewed entries).

Sub-pathway: UMP from uracil
Step 1 of 1: uracil phosphoribosyltransferase (EC 2.4.2.9). Genes: upp (MycrhN_0489, G8RL65)
  UMP + diphosphate = 5-phospho-alpha-D-ribose 1-diphosphate + uracil [RHEA:13017]
